AGORA2 Myroides odoratimimus PR63039: Lipopolysaccharide biosynthesis
Organism: Myroides odoratimimus PR63039
30 reactions and 13 genes.
Reactions are grouped by the subsystem they have in other AGORA2 strains.

1. 3-deoxy-D-manno-octulosonic-acid 8-phosphate synthease, reversible, EC 2.5.1.55
   D-Arabinose 5-phosphate + H2O + Phosphoenolpyruvate <=> 3-Deoxy-D-manno-octulosonate 8-phosphate + phosphate  (cytoplasm)
   Genes: Myroides_odoratimimus_PR63039__.RAST.CDS.3898
   MetaNetX MNXR3176

2. 3-deoxy-manno-octulosonate-8-phosphatase, EC 3.1.3.45
   H2O + 3-Deoxy-D-manno-octulosonate 8-phosphate => 3-Deoxy-D-manno-2-octulosonate + phosphate  (cytoplasm)
   Genes: Myroides_odoratimimus_PR63039__.RAST.CDS.2342
   MetaNetX MNXR3175

3. 3-deoxy-manno-octulosonate cytidylyltransferase, EC 2.7.7.38
   CTP + 3-Deoxy-D-manno-2-octulosonate => CMP-3-deoxy-D-manno-octulosonate + Diphosphate  (cytoplasm)
   Genes: Myroides_odoratimimus_PR63039__.RAST.CDS.3294
   MetaNetX MNXR69298

4. 3-deoxy-D-manno-octulosonic acid transferase, EC 2.4.99.13
   CMP-3-deoxy-D-manno-octulosonate + KDO-lipid IV(A) <=> CMP + H+ + KDO(2)-lipid IV(A)  (cytoplasm)
   Genes: Myroides_odoratimimus_PR63039__.RAST.CDS.1704
   MetaNetX MNXR3620

5. Endotoxin Synthesis (lauroyl transferase), EC 2.3.1.-
   Dodecanoyl-ACP (n-C12:0ACP) + KDO(2)-lipid IV(A) => acyl carrier protein + KDO(2)-lipid IV(A) with laurate  (cytoplasm)
   Genes: Myroides_odoratimimus_PR63039__.RAST.CDS.2891 or Myroides_odoratimimus_PR63039__.RAST.CDS.3323
   MetaNetX MNXR37169

6. Endotoxin Synthesis (myristoyl transferase), EC 2.3.1.-
   KDO(2)-lipid IV(A) with laurate + Myristoyl-ACP (n-C14:0ACP) => acyl carrier protein + KDO(2)-lipid (A)  (cytoplasm)
   MetaNetX MNXR26675

7. heptosyltransferase I (LPS core synthesis), EC 2.4.1.-
   ADP-L-glycero-D-manno-heptose + KDO(2)-lipid (A) => ADP + H+ + heptosyl-kdo2-lipidA  (cytoplasm)
   MetaNetX MNXR2941

8. heptosyltransferase II (LPS core synthesis), EC 2.4.1.-
   ADP-L-glycero-D-manno-heptose + heptosyl-kdo2-lipidA => ADP + H+ + heptosyl-heptosyl-kdo2-lipidA  (cytoplasm)
   MetaNetX MNXR2942

9. LPS heptose kinase I (LPS core synthesis), EC 2.7.1.166
   ATP + heptosyl-heptosyl-kdo2-lipidA => ADP + H+ + phospho-heptosyl-heptosyl-kdo2-lipidA  (cytoplasm)
   MetaNetX MNXR69227

10. heptosyltransferase III (LPS core synthesis), EC 2.4.1.-
   ADP-L-glycero-D-manno-heptose + phospho-heptosyl-heptosyl-kdo2-lipidA => ADP + H+ + heptosyl-phospho-heptosyl-heptosyl-kdo2-lipidA  (cytoplasm)
   MetaNetX MNXR83108

11. LPS heptose kinase II (LPS core synthesis), EC 2.7.1.167
   ATP + heptosyl-phospho-heptosyl-heptosyl-kdo2-lipidA => ADP + H+ + phospho-heptosyl-phospho-heptosyl-heptosyl-kdo2-lipidA  (cytoplasm)
   MetaNetX MNXR69228

12. 3-deoxy-D-manno-octulosonic acid transferase III (LPS core biosynthesis), EC 2.4.99.12
   CMP-3-deoxy-D-manno-octulosonate + phospho-heptosyl-phospho-heptosyl-heptosyl-kdo2-lipidA => CMP + H+ + kdo-phospho-heptosyl-phospho-heptosyl-heptosyl-kdo2-lipidA  (cytoplasm)
   MetaNetX MNXR69478

13. rhamnosyltransferase I (LPS core biosynthesis), EC 2.4.1.-
   dTDP-L-rhamnose + kdo-phospho-heptosyl-phospho-heptosyl-heptosyl-kdo2-lipidA => dTDP + H+ + inner core oligosaccharide lipid A (E coli)  (cytoplasm)
   MetaNetX MNXR94267

14. glucosyltransferase I (LPS core synthesis), EC 2.4.1.-
   inner core oligosaccharide lipid A (E coli) + UDPglucose => glucosyl-inner core oligosaccharide lipid A + H+ + UDP  (cytoplasm)
   MetaNetX MNXR94192

15. galactosyltransferase I (LPS core synthesis), EC 2.4.1.-
   glucosyl-inner core oligosaccharide lipid A + UDPglucose => galactosyl-glucosyl-inner core oligosaccharide lipid A + H+ + UDP  (cytoplasm)
   MetaNetX MNXR69104

16. glucosyltransferase II (LPS core synthesis), EC 2.4.1.-
   galactosyl-glucosyl-inner core oligosaccharide lipid A + UDPglucose => glucosyl-galactosyl-glucosyl-inner core oligosaccharide lipid A + H+ + UDP  (cytoplasm)
   MetaNetX MNXR69158

17. glucosyltransferase III (LPS core synthesis), EC 2.4.1.-
   glucosyl-galactosyl-glucosyl-inner core oligosaccharide lipid A + UDPglucose => glucosyl-glucosyl-galactosyl-glucosyl-inner core oligosaccharide lipid A + H+ + UDP  (cytoplasm)
   MetaNetX MNXR69159

18. heptosyltransferase IV (LPS core synthesis), EC 2.4.1.56
   ADP-L-glycero-D-manno-heptose + glucosyl-glucosyl-galactosyl-glucosyl-inner core oligosaccharide lipid A => ADP + core oligosaccharide lipid A + H+  (cytoplasm)
   MetaNetX MNXR83109

19. 3-deoxy-D-manno-octulosonic acid transferase, EC 2.4.99.12
   CMP-3-deoxy-D-manno-octulosonate + 2,3,23-Tetrakis(beta-hydroxymyristoyl)-D-glucosaminyl-1,6-beta-D-glucosamine 1,4-bisphosphate => CMP + H+ + KDO-lipid IV(A)  (cytoplasm)
   Genes: Myroides_odoratimimus_PR63039__.RAST.CDS.1704
   MetaNetX MNXR3619

20. sedoheptulose 7-phosphate isomerase (reversible), EC 5.3.1.-
   Sedoheptulose 7-phosphate <=> D-Glycero-D-manno-heptose 7-phosphate  (cytoplasm)
   MetaNetX MNXR19002

21. D-glycero-D-manno-heptose 7-phosphate kinase, EC 2.7.1.167, 2.7.7.70
   ATP + D-Glycero-D-manno-heptose 7-phosphate => ADP + D-Glycero-D-manno-heptose 1,7-bisphosphate + H+  (cytoplasm)
   MetaNetX MNXR58824

22. D-glycero-D-manno-heptose 1,7-bisphosphate phosphatase, EC 3.1.3.82, 3.1.3.83
   D-Glycero-D-manno-heptose 1,7-bisphosphate + H2O => D-Glycero-D-manno-heptose 1-phosphate + phosphate  (cytoplasm)
   MetaNetX MNXR2786

23. D-glycero-D-manno-hepose 1-phosphate adenyltransferase, EC 2.7.1.167, 2.7.7.70
   ATP + D-Glycero-D-manno-heptose 1-phosphate + H+ => ADP-D-glycero-D-manno-heptose + Diphosphate  (cytoplasm)
   MetaNetX MNXR74523

24. ADP-D-glycero-D-manno-heptose epimerase, EC 5.1.3.20
   ADP-D-glycero-D-manno-heptose => ADP-L-glycero-D-manno-heptose  (cytoplasm)
   MetaNetX MNXR74422

25. dTDP-4-dehydrorhamnose reductase, reversible, EC 1.1.1.133
   dTDP-4-dehydro-6-deoxy-L-mannose(2-) + H+ + NADPH <=> dTDP-L-rhamnose + NADP+  (cytoplasm)
   Genes: Myroides_odoratimimus_PR63039__.RAST.CDS.1027
   MetaNetX MNXR69950

26. UDP-3-O-acetylglucosamine deacetylase, EC 3.5.1.108
   H2O + UDP-3-O-(3-hydroxytetradecanoyl)-N-acetylglucosamine => Acetate + UDP-3-O-(3-hydroxytetradecanoyl)-D-glucosamine  (cytoplasm)
   MetaNetX MNXR56025

27. UDP-3-O-(3-hydroxymyristoyl)glucosamine acyltransferase, EC 2.3.1.191
   (R)-3-Hydroxytetradecanoyl-[acyl-carrier protein] + UDP-3-O-(3-hydroxytetradecanoyl)-D-glucosamine => acyl carrier protein + H+ + UDP-2,3-bis(3-hydroxytetradecanoyl)glucosamine  (cytoplasm)
   Genes: Myroides_odoratimimus_PR63039__.RAST.CDS.3473 or Myroides_odoratimimus_PR63039__.RAST.CDS.2815 or Myroides_odoratimimus_PR63039__.RAST.CDS.2811
   MetaNetX MNXR38093

28. Lipid A disaccaride synthase, EC 2.4.1.182
   2,3-Bis(3-hydroxytetradecanoyl)-beta-D-glucosaminyl 1-phosphate + UDP-2,3-bis(3-hydroxytetradecanoyl)glucosamine => H+ + Lipid A Disaccharide + UDP  (cytoplasm)
   Genes: Myroides_odoratimimus_PR63039__.RAST.CDS.1454
   MetaNetX MNXR55674

29. Tetraacyldisaccharide 4kinase, EC 2.7.1.130
   ATP + Lipid A Disaccharide => ADP + H+ + 2,3,23-Tetrakis(beta-hydroxymyristoyl)-D-glucosaminyl-1,6-beta-D-glucosamine 1,4-bisphosphate  (cytoplasm)
   Genes: Myroides_odoratimimus_PR63039__.RAST.CDS.2084
   MetaNetX MNXR5010

30. UDP-sugar hydrolase, EC 3.6.1.45
   H2O + UDP-2,3-bis(3-hydroxytetradecanoyl)glucosamine => 2 H+ + 2,3-Bis(3-hydroxytetradecanoyl)-beta-D-glucosaminyl 1-phosphate + UMP  (cytoplasm)
   Genes: Myroides_odoratimimus_PR63039__.RAST.CDS.1325
   MetaNetX MNXR5314

Genes: Myroides_odoratimimus_PR63039__.RAST.CDS.1704, Myroides_odoratimimus_PR63039__.RAST.CDS.2891, Myroides_odoratimimus_PR63039__.RAST.CDS.3323, Myroides_odoratimimus_PR63039__.RAST.CDS.3294, Myroides_odoratimimus_PR63039__.RAST.CDS.2342, Myroides_odoratimimus_PR63039__.RAST.CDS.3898, Myroides_odoratimimus_PR63039__.RAST.CDS.1454, Myroides_odoratimimus_PR63039__.RAST.CDS.1027, Myroides_odoratimimus_PR63039__.RAST.CDS.2084, Myroides_odoratimimus_PR63039__.RAST.CDS.3473, Myroides_odoratimimus_PR63039__.RAST.CDS.2815, Myroides_odoratimimus_PR63039__.RAST.CDS.2811, Myroides_odoratimimus_PR63039__.RAST.CDS.1325